# RNA processing > pre-mRNA splicing

Organism: Chlamydomonas reinhardtii
Source: MapMan bin assignment (PLAZA 5.0)

RNA processing > pre-mRNA splicing > U2-type-intron-specific major spliceosome (39):
CHLRE_01g016050v5, CHLRE_01g028200v5, CHLRE_01g055416v5, CHLRE_02g093975v5, CHLRE_02g106550v5, CHLRE_03g158150v5, CHLRE_03g158950v5, CHLRE_05g234648v5, CHLRE_06g249250v5, CHLRE_06g250950v5, CHLRE_06g252700v5, CHLRE_06g254800v5, CHLRE_06g255400v5, CHLRE_06g297750v5, CHLRE_06g307450v5, CHLRE_07g341650v5, CHLRE_07g351000v5, CHLRE_08g372800v5, CHLRE_09g386731v5, CHLRE_09g391949v5, CHLRE_09g401300v5, CHLRE_09g416000v5, CHLRE_10g424850v5, CHLRE_10g465950v5, CHLRE_11g467591v5,
CHLRE_12g494100v5, CHLRE_12g514450v5, CHLRE_12g553750v5, CHLRE_12g557950v5, CHLRE_13g566700v5, CHLRE_14g627900v5, CHLRE_14g633650v5, CHLRE_16g656250v5, CHLRE_16g662800v5, CHLRE_16g670300v5, CHLRE_16g679600v5, CHLRE_16g690500v5, CHLRE_17g721600v5, CHLRE_17g737250v5

RNA processing > pre-mRNA splicing > U1/U2/U4/U5-associated Sm accessory ribonucleoprotein complex (7):
- CHLRE_05g241300v5 (uncharacterized protein)
- CHLRE_08g385200v5 (uncharacterized protein)
- CHLRE_10g453450v5 (uncharacterized protein)
- CHLRE_10g455300v5 (uncharacterized protein)
- CHLRE_13g566050v5 (uncharacterized protein)
- CHLRE_14g611150v5 (uncharacterized protein)
- CHLRE_16g665400v5 (uncharacterized protein)

RNA processing > pre-mRNA splicing > U6-associated LSm accessory ribonucleoprotein complex (7):
CHLRE_02g142850v5, CHLRE_03g151750v5, CHLRE_03g164101v5, CHLRE_06g251300v5, CHLRE_10g441950v5, CHLRE_12g538750v5, CHLRE_16g662300v5

RNA processing > pre-mRNA splicing > spliceosome-associated non-snRNP MOS4-associated complex (MAC) (16):
CHLRE_03g176550v5, CHLRE_12g513500v5, CHLRE_10g446900v5, CHLRE_01g003487v5, CHLRE_17g697350v5, CHLRE_10g427150v5, CHLRE_01g037400v5, CHLRE_02g075650v5, CHLRE_06g300750v5, CHLRE_03g197350v5, CHLRE_02g073650v5, CHLRE_04g226450v5, CHLRE_14g621000v5, CHLRE_06g303500v5, CHLRE_10g442400v5, CHLRE_01g051100v5

RNA processing > pre-mRNA splicing > spliceosome-associated non-snRNP factor activities (14):
CHLRE_01g020400v5 CHLRE_01g024900v5 CHLRE_01g026450v5 CHLRE_01g038650v5 CHLRE_03g194000v5 CHLRE_06g248850v5 CHLRE_06g278239v5 CHLRE_09g408200v5 CHLRE_12g518772v5 CHLRE_13g573650v5 CHLRE_13g586916v5 CHLRE_16g674250v5 CHLRE_16g688750v5 CHLRE_17g712000v5

RNA processing > pre-mRNA splicing > spliceosome assembly and disassembly (10):
CHLRE_03g182950v5, CHLRE_06g269350v5, CHLRE_07g325713v5, CHLRE_07g349100v5, CHLRE_09g405650v5, CHLRE_13g592150v5, CHLRE_16g676400v5, CHLRE_17g719000v5, CHLRE_17g744147v5, CHLRE_24g755347v5

RNA processing > pre-mRNA splicing > intron-lariat-RNA degrading (1):
CHLRE_02g146950v5

Identifier: 16.2
Parent bin: RNA processing
Child terms with annotated genes: RNA processing > pre-mRNA splicing > U2-type-intron-specific major spliceosome (39); RNA processing > pre-mRNA splicing > U1/U2/U4/U5-associated Sm accessory ribonucleoprotein complex (7); RNA processing > pre-mRNA splicing > U6-associated LSm accessory ribonucleoprotein complex (7); RNA processing > pre-mRNA splicing > spliceosome-associated non-snRNP MOS4-associated complex (MAC) (16); RNA processing > pre-mRNA splicing > spliceosome-associated non-snRNP factor activities (14); RNA processing > pre-mRNA splicing > spliceosome assembly and disassembly (10); RNA processing > pre-mRNA splicing > intron-lariat-RNA degrading (1)
